mRNA surveillance pathway - Methanothrix harundinacea
KEGG pathway mhi03015
Organism: Methanothrix harundinacea (Prokaryotes > Archaea > Methanobacteriota > Methanothrix)
Projected from a reference pathway through KEGG orthologs, so not all of it need apply to this organism.
Class: Genetic Information Processing > Translation

[Genes]
* Mhar_1491: hypothetical protein [K03265]
* Mhar_1587: Peptide chain release factor subunit 1 [K03265]
* Mhar_0491: Cell division protein pelota [K06965]
